Organism: Setaria italica

Inferred computationally, by protein orthology, from the curated rice pathway; names of forms and residue numbers follow that pathway's proteins.

Steps:

Step 1. glutamate synthase (NADPH)
L-Gln + 2OG + NADPH + H+ → 2 L-Glu + NADP+
Takes place in: plastid stroma
Catalyst: glutamate synthase (NADPH) [cytosol], glutamate synthase (NADPH) activity (EC 1.4.1.13)
Where:
  L-Gln = L-glutamine zwitterion
  2OG = 2-oxoglutarate(2-)
  L-Glu = L-glutamate(1-)
  glutamate synthase (NADPH) = any of Homologues of hydroxyacid oxidase 1 (LOC_OS07G42440.1), LOC101770781, LOC101773478, LOC101764932
  Homologues of hydroxyacid oxidase 1 (LOC_OS07G42440.1) = any of LOC101764130, LOC101765752

Genes (5): LOC101764130, LOC101764932, LOC101765752, LOC101770781, LOC101773478

Name of the pathway: Glutamate biosynthesis I
Plant Reactome R-SIT-1119596; GO: L-glutamate biosynthetic process (GO:0097054)

Parent pathway: Amino acid biosynthesis